Aromatic Compound degradation in Campylobacter helveticus ATCC 51209
Subsystem of EMBL GEMs Campylobacter helveticus ATCC 51209, a genome-scale metabolic model of Campylobacter helveticus ATCC 51209. It holds 7 reactions.
The model file names no subsystems; reactions are grouped by the subsystem or pathway that their identifiers have in BiGG, VMH, KEGG or MetaCyc, so a group may be only a fragment of its pathway.

1. Benzylsuccinyl-CoA dehydrogenase (BZSCD)
   Flavin adenine dinucleotide reduced + E-Phenylitaconyl-CoA → Flavin adenine dinucleotide oxidized + Benzylsuccinyl-CoA  (cytosol)

2. Benzylsuccinate CoA-transferase (BZSCT), EC 2.8.3.15
   Succinyl-CoA + Benzylsuccinate ⇌ Succinate + Benzylsuccinyl-CoA  (cytosol)

3. Benzylsuccinate synthase (BZSS), EC 4.1.99.11
   Fumarate + Toluene ⇌ Benzylsuccinate  (cytosol)

4. P-cresol transport vis diffusion (extra-organism to periplasm) (CREStex)
   P-Cresol [periplasm] ⇌ P-Cresol [extracellular space]

5. P-cresol methylhydroxylase (membrane bound, enzyme) (PCMEH2pp)
   H2O + P-Cresol + 2 Periplasmic cytochromes c type oxidized → 2 H+ + 4-Hydroxy-benzyl alcohol + 2 Periplasmic cytochromes c type - reduced  (periplasm)

6. Phenylitaconyl-CoA hydratase (PICH), EC 4.2.1.-
   H2O + E-Phenylitaconyl-CoA ⇌ (Hydroxymethylphenyl)succinyl-CoA  (cytosol)

7. 2-[hydroxy(phenyl)methyl]-succinyl-CoA dehydrogenase (HMPSCD)
   Nicotinamide adenine dinucleotide + (Hydroxymethylphenyl)succinyl-CoA ⇌ H+ + Nicotinamide adenine dinucleotide - reduced + O-Succinylbenzoyl-CoA  (cytosol)